N(7)-methylguanine-tRNA biosynthesis in Plasmodium ovale

Class: tRNA modification. Proteins placed by automatic annotation (unreviewed entries).

Member: tRNA (guanine(46)-N(7))-methyltransferase (EC 2.1.1.33). Genes: PocGH01_09033600 (POCGH01_09033600, A0A1D3TI24)
  guanosine(46) in tRNA + S-adenosyl-L-methionine = N(7)-methylguanosine(46) in tRNA + S-adenosyl-L-homocysteine [RHEA:42708]
